Pathway: Steroid biosynthesis - Paraburkholderia ginsengisoli
KEGG pathway pgis00100
Organism: Paraburkholderia ginsengisoli (Prokaryotes > Bacteria > Betaproteobacteria > Paraburkholderia)
The steps and any description are KEGG's general ones. This genome's genes are matched to them by orthology.
Class: Metabolism > Lipid metabolism

Reactions
* trans,trans-Farnesyl diphosphate => Presqualene diphosphate. 2 trans,trans-Farnesyl diphosphate <=> Diphosphate + Presqualene diphosphate (R00702, EC 2.5.1.21). Catalysed by farnesyl-diphosphate farnesyltransferase: I6I06_26880.
* Presqualene diphosphate => Squalene. Presqualene diphosphate + NADPH + H+ <=> Diphosphate + Squalene + NADP+ (R02872, EC 2.5.1.21). Catalysed by farnesyl-diphosphate farnesyltransferase: I6I06_26880.
